7,8-dihydroneopterin triphosphate biosynthesis in Desulfurobacterium thermolithotrophum DSM 11699

Class: Cofactor biosynthesis. Proteins placed by automatic annotation (unreviewed entries).

Sub-pathway: 7,8-dihydroneopterin triphosphate from GTP
Step 1 of 1: GTP cyclohydrolase I (EC 3.5.4.16). Genes: folE (Dester_1040, F0RZZ7)
  GTP + H2O = 7,8-dihydroneopterin 3'-triphosphate + formate + H(+) [RHEA:17473]
